CTP biosynthesis via de novo pathway in Burkholderia pseudomallei 1026b

Class: Pyrimidine metabolism. Proteins placed by automatic annotation (unreviewed entries).

Sub-pathway: UDP from UMP (UMPK route)
Step 1 of 1: UMP kinase (EC 2.7.4.22). Genes: pyrH (BP1026B_I1238, A0A0H3HLT6)
  UMP + ATP = UDP + ADP [RHEA:24400]

Sub-pathway: CTP from UDP
Step 2 of 2: CTP synthase (glutamine hydrolyzing) (EC 6.3.4.2). Genes: pyrG (BP1026B_I1058, A0A0H3HNQ5)
  UTP + L-glutamine + ATP + H2O = CTP + L-glutamate + ADP + phosphate + 2 H(+) [RHEA:26426]
  UTP + NH4(+) + ATP = CTP + ADP + phosphate + 2 H(+) [RHEA:16597]
  L-glutamine + H2O = L-glutamate + NH4(+) [RHEA:15889]
